Pathway: D-Amino acid metabolism - Sphingopyxis alaskensis
KEGG pathway sal00470
Organism: Sphingopyxis alaskensis (Prokaryotes > Bacteria > Alphaproteobacteria > Sphingopyxis)
Derived from the reference map by orthology, which does not show that the pathway is active here.
Class: Metabolism > Metabolism of other amino acids

Reactions:
- D-Arginine => 5-Guanidino-2-oxopentanoate. D-Arginine + Acceptor + H2O <=> 5-Guanidino-2-oxopentanoate + Ammonia + Reduced acceptor (R11018, EC 1.4.99.6). Catalysed by D-arginine dehydrogenase: Sala_1132.
- L-Alanine <=> D-Alanine (R00401, EC 5.1.1.1). Catalysed by alanine racemase: Sala_1227.
- D-Alanine => D-Alanyl-D-alanine. ATP + 2 D-Alanine <=> ADP + Orthophosphate + D-Alanyl-D-alanine (R01150, EC 6.3.2.4). Catalysed by D-alanine-D-alanine ligase: Sala_1878.
- L-Aspartate <=> D-Aspartate (R00491, EC 5.1.1.13). Catalysed by aspartate racemase: Sala_1380.
- D-Glutamine => D-Glutamate. D-Glutamine + H2O <=> D-Glutamate + Ammonia (R01579, EC 3.5.1.2). Catalysed by phosphoribosylformylglycinamidine synthase subunit PurQ / glutaminase: Sala_0591.
- D-Glutamate => UDP-N-acetylmuramoyl-L-alanyl-D-glutamate. ATP + UDP-N-acetylmuramoyl-L-alanine + D-Glutamate <=> ADP + Orthophosphate + UDP-N-acetylmuramoyl-L-alanyl-D-glutamate (R02783, EC 6.3.2.9). Catalysed by UDP-N-acetylmuramoylalanine--D-glutamate ligase: Sala_1883.
- D-Glutamate => N-Acetyl-D-glutamate. D-Glutamate + Acetyl-CoA <=> N-Acetyl-D-glutamate + CoA (R13096, EC 2.3.1.-). Catalysed by D-glutamate N-acetyltransferase: Sala_1462.
- N-Acetyl-D-glutamate <=> N-Acetyl-L-glutamate (R13097, EC 5.1.1.25). Catalysed by L-Ala-D/L-Glu epimerase / N-acetyl-D-glutamate racemase: Sala_1976, Sala_1464.
- L-Glutamate <=> D-Glutamate (R00260, EC 5.1.1.3). Catalysed by glutamate racemase: Sala_1207.
- LL-2,6-Diaminoheptanedioate <=> meso-2,6-Diaminoheptanedioate (R02735, EC 5.1.1.7). Catalysed by diaminopimelate epimerase: Sala_2730.
- meso-2,6-Diaminoheptanedioate => L-Lysine. meso-2,6-Diaminoheptanedioate <=> L-Lysine + CO2 (R00451, EC 4.1.1.20). Catalysed by diaminopimelate decarboxylase: Sala_1929, Sala_0203.
